A KEGG organism pathway
Organism: Corynebacterium yudongzhengii (Prokaryotes > Bacteria > Actinomycetota > Corynebacterium)
Genes are placed on KEGG's reference pathway by orthology. The organism may not use every step.
Only part of this genome's gene assignments is listed here.

## Genes
C3B44_02860: DNA helicase II [K03657; EC 5.6.2.4]
C3B44_02875: ATP-dependent DNA helicase [K03657; EC 5.6.2.4]
mfd (C3B44_07650): transcription-repair coupling factor (superfamily II helicase) [K03723; EC 5.6.2.4]

Name of this pathway: Nucleotide excision repair - Corynebacterium yudongzhengii
KEGG pathway cyz03420
Class: Genetic Information Processing > Replication and repair
